A KEGG organism pathway
Organism: Leuresthes tenuis (California grunion) (Eukaryotes > Animals > Fishes > other Teleostei)
Genes are placed on KEGG's reference pathway by orthology. The organism may not use every step.
Only part of this genome's gene assignments is listed here. (part 1 of 5)

Genes
- snw1 (140267202): SNW domain-containing protein 1 [K06063]
- ppie (140270407): peptidyl-prolyl isomerase E (cyclophilin E) [K09564; EC 5.2.1.8]
- prpf19 (140318115): pre-mRNA-processing factor 19 [K10599; EC 2.3.2.27]
- snrpb (140302831): small nuclear ribonucleoprotein B and B' [K11086]
- snrpd1 (140274782): small nuclear ribonucleoprotein D1 [K11087]
- snrpa (140314257): U1 small nuclear ribonucleoprotein A [K11091]
- snrpa1 (140302270): U2 small nuclear ribonucleoprotein A' [K11092]
- snrnp70 (140273852): U1 small nuclear ribonucleoprotein 70kDa [K11093]
- snrpb2 (140305258): U2 small nuclear ribonucleoprotein B'' [K11094]
- snrpd2 (140314542): small nuclear ribonucleoprotein D2 [K11096]
- snrpe (140303926): small nuclear ribonucleoprotein E [K11097]
- snrpf (140283080): small nuclear ribonucleoprotein F [K11098]
- sart1 (140305831): U4/U6.U5 tri-snRNP-associated protein 1 [K11984]
- lsm3 (140302928): U6 snRNA-associated Sm-like protein LSm3 [K12622]
- lsm4 (140311731): U6 snRNA-associated Sm-like protein LSm4 [K12623]
- lsm5 (140284598): U6 snRNA-associated Sm-like protein LSm5 [K12624]
- lsm6 (140305047): U6 snRNA-associated Sm-like protein LSm6 [K12625]
- lsm7 (140311301): U6 snRNA-associated Sm-like protein LSm7 [K12626]
- lsm8 (140282708): U6 snRNA-associated Sm-like protein LSm8 [K12627]
- prpf4 (140276738): U4/U6 small nuclear ribonucleoprotein PRP4 [K12662]
- ppil1 (140304144): peptidyl-prolyl cis-trans isomerase-like 1 [K12733; EC 5.2.1.8]
- hnrnpa1b (140272167): heterogeneous nuclear ribonucleoprotein A1/A3 [K12741]
- hnrnpa3 (140319403): heterogeneous nuclear ribonucleoprotein A1/A3 [K12741]
- dhx16 (140315924): pre-mRNA-splicing factor ATP-dependent RNA helicase DHX16 [K12813; EC 5.6.2.6]
- dhx38 (140301906): pre-mRNA-splicing factor ATP-dependent RNA helicase DHX38/PRP16 [K12815; EC 5.6.2.6]
- prpf40a (140319492): pre-mRNA-processing factor 40 homolog A [K12821]
- tcerg1b (140279177): transcription elongation regulator 1 [K12824]
- sf3a1 (140310137): splicing factor 3A subunit 1 [K12825]
- sf3a2 (140269152): splicing factor 3A subunit 2 [K12826]
- sf3a3 (140275024): splicing factor 3A subunit 3 [K12827]
- sf3b1 (140319745): splicing factor 3B subunit 1 [K12828]
- sf3b3 (140307682): splicing factor 3B subunit 3 [K12830]
- sf3b5 (140312890): splicing factor 3B subunit 5 [K12832]
- sf3b6 (140267381): pre-mRNA branch site protein p14 [K12833]
- ddx42 (140273706): ATP-dependent RNA helicase DDX42 [K12835; EC 5.6.2.7]
- 140312690: splicing factor U2AF 35 kDa subunit [K12836]
- u2af1 (140319182): splicing factor U2AF 35 kDa subunit [K12836]
- 140273700: splicing factor U2AF 65 kDa subunit [K12837]
- u2af2a (140316312): splicing factor U2AF 65 kDa subunit [K12837]
- smndc1 (140312951): survival of motor neuron-related-splicing factor 30 [K12839]
- rbm17 (140282919): splicing factor 45 [K12840]
- cherp (140312394): calcium homeostasis endoplasmic reticulum protein [K12841]
- prpf3 (140316377): U4/U6 small nuclear ribonucleoprotein PRP3 [K12843]
- prpf31 (140316344): U4/U6 small nuclear ribonucleoprotein PRP31 [K12844]
- 140278094: U4/U6 small nuclear ribonucleoprotein SNU13 [K12845]
- snrnp27 (140310249): U4/U6.U5 tri-snRNP-associated protein 3 [K12846]
- usp39 (140309859): U4/U6.U5 tri-snRNP-associated protein 2 [K12847]
- zmat2 (140280003): U4/U6.U5 tri-snRNP component SNU23 [K12848]
- prpf38a (140311452): pre-mRNA-splicing factor 38A [K12849]
- prpf38b (140268970): pre-mRNA-splicing factor 38B [K12850]
- eftud2 (140272850): 116 kDa U5 small nuclear ribonucleoprotein component [K12852]
- prpf6 (140271346): pre-mRNA-processing factor 6 [K12855]
- prpf8 (140314363): pre-mRNA-processing factor 8 [K12856]
- cdc5l (140312761): pre-mRNA-splicing factor CDC5/CEF1 [K12860]
- bcas2 (140271463): pre-mRNA-splicing factor SPF27 [K12861]
- cwc15 (140280060): protein CWC15 [K12863]
- ctnnbl1 (140271777): beta-catenin-like protein 1 [K12864]
- pqbp1 (140271253): polyglutamine-binding protein 1 [K12865]
- isy1 (140302876): pre-mRNA-splicing factor ISY1 [K12870]
- aqr (140269921): intron-binding protein aquarius [K12874]
- acin1a (140268369): apoptotic chromatin condensation inducer in the nucleus [K12875]
- acin1b (140281860): apoptotic chromatin condensation inducer in the nucleus [K12875]
- rbm8a (140315956): RNA-binding protein 8A [K12876]
- magoh (140312432): protein mago nashi [K12877]
- thoc1 (140268705): THO complex subunit 1 [K12878]
- thoc2 (140279654): THO complex subunit 2 [K12879]
- thoc3 (140317681): THO complex subunit 3 [K12880]
- alyref (140272775): THO complex subunit 4 [K12881]
- 140305325: THO complex subunit 4 [K12881]
- ncbp1 (140317674): nuclear cap-binding protein subunit 1 [K12882]
- srsf1b (140279514): serine/arginine-rich splicing factor 1 [K12890]
- srsf1a (140314144): serine/arginine-rich splicing factor 1 [K12890]
- srsf3a (140303335): serine/arginine-rich splicing factor 3 [K12892]
- srsf3b (140303432): serine/arginine-rich splicing factor 3 [K12892]
- 140305225: serine/arginine-rich splicing factor 7 [K12896]
- srsf7a (140314030): serine/arginine-rich splicing factor 7 [K12896]
- 140269958: transformer-2 protein [K12897]
- tra2a (140274921): transformer-2 protein [K12897]
- tra2b (140319502): transformer-2 protein [K12897]
- eif4a3 (140305216): ATP-dependent RNA helicase [K13025; EC 5.6.2.7]
- sf1 (140281921): splicing factor 1 [K13095]
- fus (140273993): RNA-binding protein FUS [K13098]
- taf15 (140314441): RNA-binding protein FUS [K13098]
- bud13 (140279437): pre-mRNA-splicing factor CWC26 [K13106]
- thoc5 (140309944): THO complex subunit 5 [K13174]
- thoc6 (140272904): THO complex subunit 6 [K13175]
- thoc7 (140304207): THO complex subunit 7 [K13176]
- 140265579: U5 spliceosomal RNA [K14279]
- 140265580: U5 spliceosomal RNA [K14279]
- 140265581: U5 spliceosomal RNA [K14279]
- 140265582: U5 spliceosomal RNA [K14279]
- 140265583: U5 spliceosomal RNA [K14279]
- 140265585: U5 spliceosomal RNA [K14279]
- 140265586: U5 spliceosomal RNA [K14279]
- 140265587: U5 spliceosomal RNA [K14279]
- 140265589: U5 spliceosomal RNA [K14279]
- 140265590: U5 spliceosomal RNA [K14279]
- 140265591: U5 spliceosomal RNA [K14279]
- 140265592: U5 spliceosomal RNA [K14279]
- 140265593: U5 spliceosomal RNA [K14279]
- 140265594: U5 spliceosomal RNA [K14279]
- 140265595: U5 spliceosomal RNA [K14279]
- 140265597: U5 spliceosomal RNA [K14279]
- 140265598: U5 spliceosomal RNA [K14279]
- 140265600: U5 spliceosomal RNA [K14279]
- 140265601: U5 spliceosomal RNA [K14279]
- 140265602: U5 spliceosomal RNA [K14279]
- 140265603: U5 spliceosomal RNA [K14279]
- 140265604: U5 spliceosomal RNA [K14279]
- 140265605: U5 spliceosomal RNA [K14279]
- 140265606: U5 spliceosomal RNA [K14279]
- 140265607: U5 spliceosomal RNA [K14279]
- 140265609: U5 spliceosomal RNA [K14279]
- 140265611: U5 spliceosomal RNA [K14279]
- 140265612: U5 spliceosomal RNA [K14279]
- 140265613: U5 spliceosomal RNA [K14279]
- 140265614: U5 spliceosomal RNA [K14279]
- 140265615: U5 spliceosomal RNA [K14279]
- 140265616: U5 spliceosomal RNA [K14279]
- 140265617: U5 spliceosomal RNA [K14279]
- 140265618: U5 spliceosomal RNA [K14279]
- 140265619: U5 spliceosomal RNA [K14279]
- 140265622: U5 spliceosomal RNA [K14279]
- 140265623: U5 spliceosomal RNA [K14279]
- 140265624: U5 spliceosomal RNA [K14279]
- 140265625: U5 spliceosomal RNA [K14279]
- 140265626: U5 spliceosomal RNA [K14279]
- 140265627: U5 spliceosomal RNA [K14279]
- 140265628: U5 spliceosomal RNA [K14279]
- 140265629: U5 spliceosomal RNA [K14279]
- 140265630: U5 spliceosomal RNA [K14279]
- 140265631: U5 spliceosomal RNA [K14279]
- 140265634: U5 spliceosomal RNA [K14279]
- 140265635: U5 spliceosomal RNA [K14279]
- 140265636: U5 spliceosomal RNA [K14279]
- 140265637: U5 spliceosomal RNA [K14279]
- 140265638: U5 spliceosomal RNA [K14279]
- 140265639: U5 spliceosomal RNA [K14279]
- 140265640: U5 spliceosomal RNA [K14279]
- 140265641: U5 spliceosomal RNA [K14279]
- 140265642: U5 spliceosomal RNA [K14279]
- 140265644: U5 spliceosomal RNA [K14279]
- 140265646: U5 spliceosomal RNA [K14279]
- 140265647: U5 spliceosomal RNA [K14279]
- 140265648: U5 spliceosomal RNA [K14279]
- 140265649: U5 spliceosomal RNA [K14279]
- 140265650: U5 spliceosomal RNA [K14279]
- 140265651: U5 spliceosomal RNA [K14279]
- 140265652: U5 spliceosomal RNA [K14279]
- 140265653: U5 spliceosomal RNA [K14279]
- 140265655: U5 spliceosomal RNA [K14279]
- 140265656: U5 spliceosomal RNA [K14279]
- 140265658: U5 spliceosomal RNA [K14279]
- 140265659: U5 spliceosomal RNA [K14279]
- 140265660: U5 spliceosomal RNA [K14279]
- 140265661: U5 spliceosomal RNA [K14279]
- 140265662: U5 spliceosomal RNA [K14279]
- 140265663: U5 spliceosomal RNA [K14279]
- 140265664: U5 spliceosomal RNA [K14279]
- 140265666: U5 spliceosomal RNA [K14279]
- 140265667: U5 spliceosomal RNA [K14279]
- 140265668: U5 spliceosomal RNA [K14279]
- 140265670: U5 spliceosomal RNA [K14279]
- 140265671: U5 spliceosomal RNA [K14279]
- 140265672: U5 spliceosomal RNA [K14279]
- 140265673: U5 spliceosomal RNA [K14279]
- 140265674: U5 spliceosomal RNA [K14279]
- 140265675: U5 spliceosomal RNA [K14279]
- 140265677: U5 spliceosomal RNA [K14279]
- 140265678: U5 spliceosomal RNA [K14279]
- 140265679: U5 spliceosomal RNA [K14279]
- 140265680: U5 spliceosomal RNA [K14279]
- 140265682: U5 spliceosomal RNA [K14279]
- 140265683: U5 spliceosomal RNA [K14279]
- 140265684: U5 spliceosomal RNA [K14279]
- 140265685: U5 spliceosomal RNA [K14279]
- 140265686: U5 spliceosomal RNA [K14279]
- 140265689: U5 spliceosomal RNA [K14279]
- 140265690: U5 spliceosomal RNA [K14279]
- 140265691: U5 spliceosomal RNA [K14279]
- 140265692: U5 spliceosomal RNA [K14279]
- 140265693: U5 spliceosomal RNA [K14279]
- 140265695: U5 spliceosomal RNA [K14279]
- 140265696: U5 spliceosomal RNA [K14279]
- 140265697: U5 spliceosomal RNA [K14279]
- 140265698: U5 spliceosomal RNA [K14279]
- 140265700: U5 spliceosomal RNA [K14279]
- 140265702: U5 spliceosomal RNA [K14279]
- 140265703: U5 spliceosomal RNA [K14279]
- 140265704: U5 spliceosomal RNA [K14279]
- 140265705: U5 spliceosomal RNA [K14279]
- 140265706: U5 spliceosomal RNA [K14279]
- 140265708: U5 spliceosomal RNA [K14279]
- 140265709: U5 spliceosomal RNA [K14279]
- 140265711: U5 spliceosomal RNA [K14279]
- 140265712: U5 spliceosomal RNA [K14279]
- 140265713: U5 spliceosomal RNA [K14279]
- 140265714: U5 spliceosomal RNA [K14279]
- 140265715: U5 spliceosomal RNA [K14279]
- 140265716: U5 spliceosomal RNA [K14279]
- 140265717: U5 spliceosomal RNA [K14279]
- 140265718: U5 spliceosomal RNA [K14279]
- 140265720: U5 spliceosomal RNA [K14279]
- 140265722: U5 spliceosomal RNA [K14279]
- 140265723: U5 spliceosomal RNA [K14279]
- 140265724: U5 spliceosomal RNA [K14279]
- 140265725: U5 spliceosomal RNA [K14279]
- 140265726: U5 spliceosomal RNA [K14279]
- 140265727: U5 spliceosomal RNA [K14279]
- 140265728: U5 spliceosomal RNA [K14279]
- 140265729: U5 spliceosomal RNA [K14279]
- 140265730: U5 spliceosomal RNA [K14279]
- 140265733: U5 spliceosomal RNA [K14279]
- 140265734: U5 spliceosomal RNA [K14279]
- 140265735: U5 spliceosomal RNA [K14279]
- 140265736: U5 spliceosomal RNA [K14279]
- 140265737: U5 spliceosomal RNA [K14279]
- 140265738: U5 spliceosomal RNA [K14279]
- 140265739: U5 spliceosomal RNA [K14279]
- 140265740: U5 spliceosomal RNA [K14279]
- 140265741: U5 spliceosomal RNA [K14279]
- 140265742: U5 spliceosomal RNA [K14279]
- 140265745: U5 spliceosomal RNA [K14279]
- 140265746: U5 spliceosomal RNA [K14279]
- 140265747: U5 spliceosomal RNA [K14279]
- 140265748: U5 spliceosomal RNA [K14279]
- 140265749: U5 spliceosomal RNA [K14279]
- 140265750: U5 spliceosomal RNA [K14279]
- 140265751: U5 spliceosomal RNA [K14279]
- 140265752: U5 spliceosomal RNA [K14279]
- 140265753: U5 spliceosomal RNA [K14279]
- 140265755: U5 spliceosomal RNA [K14279]
- 140265757: U5 spliceosomal RNA [K14279]
- 140265758: U5 spliceosomal RNA [K14279]
- 140265759: U5 spliceosomal RNA [K14279]
- 140265760: U5 spliceosomal RNA [K14279]
- 140265761: U5 spliceosomal RNA [K14279]
- 140265762: U5 spliceosomal RNA [K14279]
- 140265763: U5 spliceosomal RNA [K14279]
- 140265764: U5 spliceosomal RNA [K14279]
- 140265766: U5 spliceosomal RNA [K14279]
- 140265767: U5 spliceosomal RNA [K14279]
- 140265769: U5 spliceosomal RNA [K14279]
- 140265770: U5 spliceosomal RNA [K14279]
- 140265771: U5 spliceosomal RNA [K14279]
- 140265772: U5 spliceosomal RNA [K14279]
- 140265773: U5 spliceosomal RNA [K14279]
- 140265774: U5 spliceosomal RNA [K14279]
- 140265775: U5 spliceosomal RNA [K14279]
- 140265777: U5 spliceosomal RNA [K14279]
- 140265778: U5 spliceosomal RNA [K14279]
- 140265779: U5 spliceosomal RNA [K14279]
- 140265781: U5 spliceosomal RNA [K14279]
- 140265782: U5 spliceosomal RNA [K14279]
- 140265783: U5 spliceosomal RNA [K14279]
- 140265784: U5 spliceosomal RNA [K14279]
- 140265785: U5 spliceosomal RNA [K14279]
- 140265786: U5 spliceosomal RNA [K14279]
- 140265788: U5 spliceosomal RNA [K14279]
- 140265789: U5 spliceosomal RNA [K14279]
- 140265790: U5 spliceosomal RNA [K14279]
- 140265791: U5 spliceosomal RNA [K14279]
- 140265793: U5 spliceosomal RNA [K14279]
- 140265794: U5 spliceosomal RNA [K14279]
- 140265795: U5 spliceosomal RNA [K14279]
- 140265796: U5 spliceosomal RNA [K14279]
- 140265797: U5 spliceosomal RNA [K14279]
- 140265799: U5 spliceosomal RNA [K14279]
- 140265800: U5 spliceosomal RNA [K14279]
- 140265801: U5 spliceosomal RNA [K14279]
- 140265802: U5 spliceosomal RNA [K14279]
- 140265803: U5 spliceosomal RNA [K14279]
- 140265805: U5 spliceosomal RNA [K14279]
- 140265806: U5 spliceosomal RNA [K14279]
- 140265807: U5 spliceosomal RNA [K14279]
- 140265808: U5 spliceosomal RNA [K14279]
- 140265810: U5 spliceosomal RNA [K14279]
- 140265811: U5 spliceosomal RNA [K14279]
- 140265812: U5 spliceosomal RNA [K14279]
- 140265813: U5 spliceosomal RNA [K14279]
- 140265814: U5 spliceosomal RNA [K14279]
- 140265815: U5 spliceosomal RNA [K14279]
- 140265817: U5 spliceosomal RNA [K14279]
- 140265818: U5 spliceosomal RNA [K14279]
- 140265819: U5 spliceosomal RNA [K14279]
- 140265821: U5 spliceosomal RNA [K14279]
- 140265822: U5 spliceosomal RNA [K14279]
- 140265824: U5 spliceosomal RNA [K14279]
- 140265825: U5 spliceosomal RNA [K14279]
- 140265826: U5 spliceosomal RNA [K14279]
- 140265827: U5 spliceosomal RNA [K14279]
- 140265828: U5 spliceosomal RNA [K14279]
- 140265830: U5 spliceosomal RNA [K14279]
- 140265832: U5 spliceosomal RNA [K14279]
- 140265833: U5 spliceosomal RNA [K14279]
- 140265834: U5 spliceosomal RNA [K14279]
- 140265835: U5 spliceosomal RNA [K14279]
- 140265836: U5 spliceosomal RNA [K14279]
- 140265837: U5 spliceosomal RNA [K14279]
- 140265838: U5 spliceosomal RNA [K14279]
- 140265839: U5 spliceosomal RNA [K14279]
- 140265840: U5 spliceosomal RNA [K14279]
- 140265843: U5 spliceosomal RNA [K14279]
- 140265844: U5 spliceosomal RNA [K14279]
- 140265845: U5 spliceosomal RNA [K14279]
- 140265846: U5 spliceosomal RNA [K14279]
- 140265847: U5 spliceosomal RNA [K14279]
- 140265848: U5 spliceosomal RNA [K14279]
- 140265849: U5 spliceosomal RNA [K14279]
- 140265850: U5 spliceosomal RNA [K14279]
- 140265851: U5 spliceosomal RNA [K14279]
- 140265852: U5 spliceosomal RNA [K14279]
- 140265855: U5 spliceosomal RNA [K14279]
- 140265856: U5 spliceosomal RNA [K14279]
- 140265857: U5 spliceosomal RNA [K14279]
- 140265858: U5 spliceosomal RNA [K14279]
- 140265859: U5 spliceosomal RNA [K14279]
- 140265860: U5 spliceosomal RNA [K14279]
- 140265861: U5 spliceosomal RNA [K14279]
- 140265862: U5 spliceosomal RNA [K14279]
- 140265863: U5 spliceosomal RNA [K14279]
- 140265865: U5 spliceosomal RNA [K14279]
- 140265867: U5 spliceosomal RNA [K14279]
- 140265868: U5 spliceosomal RNA [K14279]
- 140265869: U5 spliceosomal RNA [K14279]
- 140265870: U5 spliceosomal RNA [K14279]
- 140265871: U5 spliceosomal RNA [K14279]
- 140265872: U5 spliceosomal RNA [K14279]
- 140265873: U5 spliceosomal RNA [K14279]
- 140265874: U5 spliceosomal RNA [K14279]
- 140265876: U5 spliceosomal RNA [K14279]
- 140265877: U5 spliceosomal RNA [K14279]
- 140265879: U5 spliceosomal RNA [K14279]
- 140265880: U5 spliceosomal RNA [K14279]
- 140265881: U5 spliceosomal RNA [K14279]
- 140265882: U5 spliceosomal RNA [K14279]
- 140265883: U5 spliceosomal RNA [K14279]
- 140265885: U5 spliceosomal RNA [K14279]
- 140265887: U5 spliceosomal RNA [K14279]
- 140265888: U5 spliceosomal RNA [K14279]
- 140265889: U5 spliceosomal RNA [K14279]
- 140265890: U5 spliceosomal RNA [K14279]
- 140265892: U5 spliceosomal RNA [K14279]
- 140265893: U5 spliceosomal RNA [K14279]
- 140265894: U5 spliceosomal RNA [K14279]
- 140265895: U5 spliceosomal RNA [K14279]
- 140265896: U5 spliceosomal RNA [K14279]
- 140265898: U5 spliceosomal RNA [K14279]
- 140265899: U5 spliceosomal RNA [K14279]
- 140265900: U5 spliceosomal RNA [K14279]
- 140265901: U5 spliceosomal RNA [K14279]
- 140265902: U5 spliceosomal RNA [K14279]
- 140265904: U5 spliceosomal RNA [K14279]
- 140265905: U5 spliceosomal RNA [K14279]
- 140265906: U5 spliceosomal RNA [K14279]
- 140265907: U5 spliceosomal RNA [K14279]
- 140265909: U5 spliceosomal RNA [K14279]
- 140265910: U5 spliceosomal RNA [K14279]
- 140265911: U5 spliceosomal RNA [K14279]
- 140265912: U5 spliceosomal RNA [K14279]
- 140265913: U5 spliceosomal RNA [K14279]
- 140265914: U5 spliceosomal RNA [K14279]
- 140265916: U5 spliceosomal RNA [K14279]
- 140265917: U5 spliceosomal RNA [K14279]
- 140265918: U5 spliceosomal RNA [K14279]
- 140265920: U5 spliceosomal RNA [K14279]
- 140265921: U5 spliceosomal RNA [K14279]
- 140265922: U5 spliceosomal RNA [K14279]
- 140265923: U5 spliceosomal RNA [K14279]
- 140265924: U5 spliceosomal RNA [K14279]
- 140265925: U5 spliceosomal RNA [K14279]
- 140265926: U5 spliceosomal RNA [K14279]
- 140265928: U5 spliceosomal RNA [K14279]
- 140265929: U5 spliceosomal RNA [K14279]
- 140265931: U5 spliceosomal RNA [K14279]
- 140265932: U5 spliceosomal RNA [K14279]
- 140265933: U5 spliceosomal RNA [K14279]
- 140265934: U5 spliceosomal RNA [K14279]
- 140265935: U5 spliceosomal RNA [K14279]
- 140265936: U5 spliceosomal RNA [K14279]
- 140265937: U5 spliceosomal RNA [K14279]
- 140265938: U5 spliceosomal RNA [K14279]
- 140265940: U5 spliceosomal RNA [K14279]
- 140265942: U5 spliceosomal RNA [K14279]
- 140265943: U5 spliceosomal RNA [K14279]
- 140265944: U5 spliceosomal RNA [K14279]
- 140265945: U5 spliceosomal RNA [K14279]
- 140265947: U5 spliceosomal RNA [K14279]
- 140265948: U5 spliceosomal RNA [K14279]
- 140265949: U5 spliceosomal RNA [K14279]
- 140265950: U5 spliceosomal RNA [K14279]
- 140265951: U5 spliceosomal RNA [K14279]
- 140265954: U5 spliceosomal RNA [K14279]
- 140265955: U5 spliceosomal RNA [K14279]
- 140265956: U5 spliceosomal RNA [K14279]
- 140265957: U5 spliceosomal RNA [K14279]
- 140265958: U5 spliceosomal RNA [K14279]
- 140265959: U5 spliceosomal RNA [K14279]
- 140265960: U5 spliceosomal RNA [K14279]
- 140265961: U5 spliceosomal RNA [K14279]
- 140265962: U5 spliceosomal RNA [K14279]
- 140265965: U5 spliceosomal RNA [K14279]
- 140265967: U5 spliceosomal RNA [K14279]
- 140265968: U5 spliceosomal RNA [K14279]
- 140265969: U5 spliceosomal RNA [K14279]
- 140265970: U5 spliceosomal RNA [K14279]
- 140265971: U5 spliceosomal RNA [K14279]
- 140265972: U5 spliceosomal RNA [K14279]
- 140265973: U5 spliceosomal RNA [K14279]
- 140265974: U5 spliceosomal RNA [K14279]
- 140265976: U5 spliceosomal RNA [K14279]
- 140265977: U5 spliceosomal RNA [K14279]
- 140265979: U5 spliceosomal RNA [K14279]
- 140265980: U5 spliceosomal RNA [K14279]
- 140265981: U5 spliceosomal RNA [K14279]
- 140265982: U5 spliceosomal RNA [K14279]
- 140265983: U5 spliceosomal RNA [K14279]
- 140265984: U5 spliceosomal RNA [K14279]
- 140265985: U5 spliceosomal RNA [K14279]
- 140265987: U5 spliceosomal RNA [K14279]
- 140265988: U5 spliceosomal RNA [K14279]
- 140265989: U5 spliceosomal RNA [K14279]
- 140265991: U5 spliceosomal RNA [K14279]
- 140265992: U5 spliceosomal RNA [K14279]
- 140265993: U5 spliceosomal RNA [K14279]
- 140265994: U5 spliceosomal RNA [K14279]
- 140265995: U5 spliceosomal RNA [K14279]
- 140265996: U5 spliceosomal RNA [K14279]
- 140265998: U5 spliceosomal RNA [K14279]
- 140265999: U5 spliceosomal RNA [K14279]
- 140266000: U5 spliceosomal RNA [K14279]
- 140266001: U5 spliceosomal RNA [K14279]
- 140266003: U5 spliceosomal RNA [K14279]
- 140266004: U5 spliceosomal RNA [K14279]
- 140266005: U5 spliceosomal RNA [K14279]
- 140266006: U5 spliceosomal RNA [K14279]
- 140266007: U5 spliceosomal RNA [K14279]
- 140266009: U5 spliceosomal RNA [K14279]
- 140266010: U5 spliceosomal RNA [K14279]
- 140266011: U5 spliceosomal RNA [K14279]
- 140266012: U5 spliceosomal RNA [K14279]
- 140266013: U5 spliceosomal RNA [K14279]
- 140266015: U5 spliceosomal RNA [K14279]
- 140266016: U5 spliceosomal RNA [K14279]
- 140266017: U5 spliceosomal RNA [K14279]
- 140266018: U5 spliceosomal RNA [K14279]
- 140266020: U5 spliceosomal RNA [K14279]
- 140266021: U5 spliceosomal RNA [K14279]
- 140266022: U5 spliceosomal RNA [K14279]
- 140266023: U5 spliceosomal RNA [K14279]
- 140266024: U5 spliceosomal RNA [K14279]
- 140266025: U5 spliceosomal RNA [K14279]
- 140266027: U5 spliceosomal RNA [K14279]
- 140266028: U5 spliceosomal RNA [K14279]
- 140266029: U5 spliceosomal RNA [K14279]
- 140266031: U5 spliceosomal RNA [K14279]
- 140266032: U5 spliceosomal RNA [K14279]
- 140266033: U5 spliceosomal RNA [K14279]
- 140266034: U5 spliceosomal RNA [K14279]
- 140266035: U5 spliceosomal RNA [K14279]
- 140266036: U5 spliceosomal RNA [K14279]
- 140266037: U5 spliceosomal RNA [K14279]
- 140266039: U5 spliceosomal RNA [K14279]
- 140266040: U5 spliceosomal RNA [K14279]
- 140266042: U5 spliceosomal RNA [K14279]
- 140266043: U5 spliceosomal RNA [K14279]
- 140266044: U5 spliceosomal RNA [K14279]
- 140266045: U5 spliceosomal RNA [K14279]
- 140266046: U5 spliceosomal RNA [K14279]
- 140266047: U5 spliceosomal RNA [K14279]
- 140266048: U5 spliceosomal RNA [K14279]
- 140266049: U5 spliceosomal RNA [K14279]
- 140266051: U5 spliceosomal RNA [K14279]
- 140266053: U5 spliceosomal RNA [K14279]
- 140266054: U5 spliceosomal RNA [K14279]
- 140266055: U5 spliceosomal RNA [K14279]
- 140266056: U5 spliceosomal RNA [K14279]
- 140266057: U5 spliceosomal RNA [K14279]
- 140266058: U5 spliceosomal RNA [K14279]
- 140266059: U5 spliceosomal RNA [K14279]
- 140266060: U5 spliceosomal RNA [K14279]
- 140266061: U5 spliceosomal RNA [K14279]
- 140266064: U5 spliceosomal RNA [K14279]
- 140266065: U5 spliceosomal RNA [K14279]
- 140266066: U5 spliceosomal RNA [K14279]
- 140266067: U5 spliceosomal RNA [K14279]
- 140266068: U5 spliceosomal RNA [K14279]
- 140266070: U5 spliceosomal RNA [K14279]
- 140266071: U5 spliceosomal RNA [K14279]
- 140266072: U5 spliceosomal RNA [K14279]
- 140266073: U5 spliceosomal RNA [K14279]
- 140266075: U5 spliceosomal RNA [K14279]
- 140266077: U5 spliceosomal RNA [K14279]
- 140266078: U5 spliceosomal RNA [K14279]
- 140266079: U5 spliceosomal RNA [K14279]
- 140266080: U5 spliceosomal RNA [K14279]
- 140266081: U5 spliceosomal RNA [K14279]
- 140266082: U5 spliceosomal RNA [K14279]
- 140266083: U5 spliceosomal RNA [K14279]
- 140266084: U5 spliceosomal RNA [K14279]
- 140266086: U5 spliceosomal RNA [K14279]
- 140266087: U5 spliceosomal RNA [K14279]
- 140266089: U5 spliceosomal RNA [K14279]
- 140266090: U5 spliceosomal RNA [K14279]
- 140266091: U5 spliceosomal RNA [K14279]
- 140266092: U5 spliceosomal RNA [K14279]
- 140266093: U5 spliceosomal RNA [K14279]
- 140266094: U5 spliceosomal RNA [K14279]
- 140266095: U5 spliceosomal RNA [K14279]
- 140266097: U5 spliceosomal RNA [K14279]
- 140266098: U5 spliceosomal RNA [K14279]
- 140266099: U5 spliceosomal RNA [K14279]
- 140266101: U5 spliceosomal RNA [K14279]
- 140266102: U5 spliceosomal RNA [K14279]
- 140266103: U5 spliceosomal RNA [K14279]
- 140266104: U5 spliceosomal RNA [K14279]
- 140266105: U5 spliceosomal RNA [K14279]
- 140266106: U5 spliceosomal RNA [K14279]
- 140266108: U5 spliceosomal RNA [K14279]
- 140266109: U5 spliceosomal RNA [K14279]
- 140266110: U5 spliceosomal RNA [K14279]
- 140266111: U5 spliceosomal RNA [K14279]
- 140266113: U5 spliceosomal RNA [K14279]
- 140266114: U5 spliceosomal RNA [K14279]
- 140266115: U5 spliceosomal RNA [K14279]
- 140266116: U5 spliceosomal RNA [K14279]
- 140266117: U5 spliceosomal RNA [K14279]
- 140266119: U5 spliceosomal RNA [K14279]
- 140267808: U5 spliceosomal RNA [K14279]
- 140267809: U5 spliceosomal RNA [K14279]
- 140267810: U5 spliceosomal RNA [K14279]
- 140267811: U5 spliceosomal RNA [K14279]
- 140267813: U5 spliceosomal RNA [K14279]
- 140267814: U5 spliceosomal RNA [K14279]
- 140267815: U5 spliceosomal RNA [K14279]
- 140267816: U5 spliceosomal RNA [K14279]
- 140267818: U5 spliceosomal RNA [K14279]
- 140267819: U5 spliceosomal RNA [K14279]
- 140267820: U5 spliceosomal RNA [K14279]
- 140267821: U5 spliceosomal RNA [K14279]
- 140267822: U5 spliceosomal RNA [K14279]
- 140267823: U5 spliceosomal RNA [K14279]
- 140267825: U5 spliceosomal RNA [K14279]
- 140267826: U5 spliceosomal RNA [K14279]
- 140267827: U5 spliceosomal RNA [K14279]
- 140267829: U5 spliceosomal RNA [K14279]
- 140267830: U5 spliceosomal RNA [K14279]
- 140267831: U5 spliceosomal RNA [K14279]
- 140267832: U5 spliceosomal RNA [K14279]
- 140267833: U5 spliceosomal RNA [K14279]
- 140267834: U5 spliceosomal RNA [K14279]
- 140267835: U5 spliceosomal RNA [K14279]
- 140267837: U5 spliceosomal RNA [K14279]
- 140267838: U5 spliceosomal RNA [K14279]
- 140267840: U5 spliceosomal RNA [K14279]
- 140267841: U5 spliceosomal RNA [K14279]
- 140267842: U5 spliceosomal RNA [K14279]
- 140267843: U5 spliceosomal RNA [K14279]
- 140267844: U5 spliceosomal RNA [K14279]
- 140267845: U5 spliceosomal RNA [K14279]
- 140267846: U5 spliceosomal RNA [K14279]
- 140267847: U5 spliceosomal RNA [K14279]
- 140267849: U5 spliceosomal RNA [K14279]
- 140267851: U5 spliceosomal RNA [K14279]
- 140267852: U5 spliceosomal RNA [K14279]
- 140267853: U5 spliceosomal RNA [K14279]
- 140267854: U5 spliceosomal RNA [K14279]
- 140267855: U5 spliceosomal RNA [K14279]
- 140267856: U5 spliceosomal RNA [K14279]
- 140267857: U5 spliceosomal RNA [K14279]
- 140267858: U5 spliceosomal RNA [K14279]
- 140267859: U5 spliceosomal RNA [K14279]
- 140267862: U5 spliceosomal RNA [K14279]
- 140267863: U5 spliceosomal RNA [K14279]
- 140267864: U5 spliceosomal RNA [K14279]
- 140267865: U5 spliceosomal RNA [K14279]
- 140267866: U5 spliceosomal RNA [K14279]
- 140267868: U5 spliceosomal RNA [K14279]
- 140267869: U5 spliceosomal RNA [K14279]
- 140267870: U5 spliceosomal RNA [K14279]
- 140267871: U5 spliceosomal RNA [K14279]
- 140267873: U5 spliceosomal RNA [K14279]
- 140267875: U5 spliceosomal RNA [K14279]
- 140267876: U5 spliceosomal RNA [K14279]
- 140267877: U5 spliceosomal RNA [K14279]
- 140267878: U5 spliceosomal RNA [K14279]
- 140267879: U5 spliceosomal RNA [K14279]
- 140267880: U5 spliceosomal RNA [K14279]
- 140267881: U5 spliceosomal RNA [K14279]
- 140267882: U5 spliceosomal RNA [K14279]
- 140267884: U5 spliceosomal RNA [K14279]
- 140267885: U5 spliceosomal RNA [K14279]
- 140267887: U5 spliceosomal RNA [K14279]
- 140267888: U5 spliceosomal RNA [K14279]
- 140267889: U5 spliceosomal RNA [K14279]
- 140267890: U5 spliceosomal RNA [K14279]
- 140267891: U5 spliceosomal RNA [K14279]
- 140267892: U5 spliceosomal RNA [K14279]
- 140267893: U5 spliceosomal RNA [K14279]
- 140267895: U5 spliceosomal RNA [K14279]
- 140267896: U5 spliceosomal RNA [K14279]
- 140267897: U5 spliceosomal RNA [K14279]
- 140267899: U5 spliceosomal RNA [K14279]
- 140267900: U5 spliceosomal RNA [K14279]
- 140267901: U5 spliceosomal RNA [K14279]
- 140267902: U5 spliceosomal RNA [K14279]
- 140267903: U5 spliceosomal RNA [K14279]
- 140267904: U5 spliceosomal RNA [K14279]
- 140267906: U5 spliceosomal RNA [K14279]
- 140267907: U5 spliceosomal RNA [K14279]
- 140267908: U5 spliceosomal RNA [K14279]
- 140267909: U5 spliceosomal RNA [K14279]
- 140267911: U5 spliceosomal RNA [K14279]
- 140267912: U5 spliceosomal RNA [K14279]
- 140267913: U5 spliceosomal RNA [K14279]
- 140267914: U5 spliceosomal RNA [K14279]
- 140267915: U5 spliceosomal RNA [K14279]
- 140267917: U5 spliceosomal RNA [K14279]
- 140267918: U5 spliceosomal RNA [K14279]
- 140267919: U5 spliceosomal RNA [K14279]
- 140267920: U5 spliceosomal RNA [K14279]
- 140267921: U5 spliceosomal RNA [K14279]
- 140267923: U5 spliceosomal RNA [K14279]
- 140267924: U5 spliceosomal RNA [K14279]
- 140267925: U5 spliceosomal RNA [K14279]
- 140267926: U5 spliceosomal RNA [K14279]
- 140267928: U5 spliceosomal RNA [K14279]
- 140267929: U5 spliceosomal RNA [K14279]
- 140267930: U5 spliceosomal RNA [K14279]
- 140267931: U5 spliceosomal RNA [K14279]
- 140267932: U5 spliceosomal RNA [K14279]
- 140267933: U5 spliceosomal RNA [K14279]
- 140267935: U5 spliceosomal RNA [K14279]
- 140267936: U5 spliceosomal RNA [K14279]
- 140267937: U5 spliceosomal RNA [K14279]
- 140267939: U5 spliceosomal RNA [K14279]
- 140267940: U5 spliceosomal RNA [K14279]
- 140267941: U5 spliceosomal RNA [K14279]
- 140267942: U5 spliceosomal RNA [K14279]
- 140267943: U5 spliceosomal RNA [K14279]
- 140267944: U5 spliceosomal RNA [K14279]
- 140267945: U5 spliceosomal RNA [K14279]
- 140267947: U5 spliceosomal RNA [K14279]
- 140267948: U5 spliceosomal RNA [K14279]
- 140267951: U5 spliceosomal RNA [K14279]
- 140267952: U5 spliceosomal RNA [K14279]
- 140267953: U5 spliceosomal RNA [K14279]
- 140267954: U5 spliceosomal RNA [K14279]
- 140267955: U5 spliceosomal RNA [K14279]
- 140267956: U5 spliceosomal RNA [K14279]
- 140267957: U5 spliceosomal RNA [K14279]
- 140267960: U5 spliceosomal RNA [K14279]
- 140267962: U5 spliceosomal RNA [K14279]
- 140267963: U5 spliceosomal RNA [K14279]
- 140267965: U5 spliceosomal RNA [K14279]
- 140269538: U5 spliceosomal RNA [K14279]
- 140269539: U5 spliceosomal RNA [K14279]
- 140269540: U5 spliceosomal RNA [K14279]
- 140269541: U5 spliceosomal RNA [K14279]
- 140269542: U5 spliceosomal RNA [K14279]
- 140269543: U5 spliceosomal RNA [K14279]
- 140269545: U5 spliceosomal RNA [K14279]
- 140269546: U5 spliceosomal RNA [K14279]
- 140269547: U5 spliceosomal RNA [K14279]
- 140269549: U5 spliceosomal RNA [K14279]
- 140269550: U5 spliceosomal RNA [K14279]
- 140269551: U5 spliceosomal RNA [K14279]
- 140269552: U5 spliceosomal RNA [K14279]
- 140270950: U5 spliceosomal RNA [K14279]
- 140270951: U5 spliceosomal RNA [K14279]
- 140270952: U5 spliceosomal RNA [K14279]
- 140270953: U5 spliceosomal RNA [K14279]
- 140270954: U5 spliceosomal RNA [K14279]
- 140270957: U5 spliceosomal RNA [K14279]
- 140270958: U5 spliceosomal RNA [K14279]
- 140270959: U5 spliceosomal RNA [K14279]
- 140270960: U5 spliceosomal RNA [K14279]
- 140270961: U5 spliceosomal RNA [K14279]
- 140270962: U5 spliceosomal RNA [K14279]
- 140270963: U5 spliceosomal RNA [K14279]
- 140270964: U5 spliceosomal RNA [K14279]
- 140272517: U5 spliceosomal RNA [K14279]
- 140272519: U5 spliceosomal RNA [K14279]
- 140272520: U5 spliceosomal RNA [K14279]
- 140272521: U5 spliceosomal RNA [K14279]
- 140272522: U5 spliceosomal RNA [K14279]
- 140272523: U5 spliceosomal RNA [K14279]
- 140272525: U5 spliceosomal RNA [K14279]
- 140272526: U5 spliceosomal RNA [K14279]
- 140272527: U5 spliceosomal RNA [K14279]
- 140272528: U5 spliceosomal RNA [K14279]
- 140272530: U5 spliceosomal RNA [K14279]
- 140272531: U5 spliceosomal RNA [K14279]
- 140272532: U5 spliceosomal RNA [K14279]
- 140272533: U5 spliceosomal RNA [K14279]
- 140274113: U5 spliceosomal RNA [K14279]
- 140274114: U5 spliceosomal RNA [K14279]
- 140274115: U5 spliceosomal RNA [K14279]
- 140274116: U5 spliceosomal RNA [K14279]
- 140274117: U5 spliceosomal RNA [K14279]
- 140274119: U5 spliceosomal RNA [K14279]
- 140274120: U5 spliceosomal RNA [K14279]
- 140274121: U5 spliceosomal RNA [K14279]
- 140274123: U5 spliceosomal RNA [K14279]
- 140274124: U5 spliceosomal RNA [K14279]
- 140274125: U5 spliceosomal RNA [K14279]
- 140274126: U5 spliceosomal RNA [K14279]
- 140274127: U5 spliceosomal RNA [K14279]
- 140274128: U5 spliceosomal RNA [K14279]
- 140274129: U5 spliceosomal RNA [K14279]
- 140274131: U5 spliceosomal RNA [K14279]
- 140274132: U5 spliceosomal RNA [K14279]
- 140274134: U5 spliceosomal RNA [K14279]
- 140274135: U5 spliceosomal RNA [K14279]
- 140274136: U5 spliceosomal RNA [K14279]
- 140274137: U5 spliceosomal RNA [K14279]

Name of this pathway: Spliceosome - Leuresthes tenuis (California grunion)
KEGG pathway ltu03040
Class: Genetic Information Processing > Transcription

After transcription, eukaryotic mRNA precursors contain protein-coding exons and noncoding introns. In the following splicing, introns are excised and exons are joined by a macromolecular complex, the spliceosome. The standard spliceosome is made up of five small nuclear ribonucleoproteins (snRNPs), U1, U2, U4, U5, and U6 snRNPs, and several spliceosome-associated proteins (SAPs). Spliceosomes are not a simple stable complex, but a dynamic family of particles that assemble on the mRNA precursor and help fold it into a conformation that allows transesterification to proceed. Various spliceosome forms (e.g. A-, B- and C-complexes) have been identified.
